Tetrahydrofolate interconversion in Pseudonocardia ammonioxydans

Class: One-carbon metabolism. Proteins placed by automatic annotation (unreviewed entries).

Member: glycine hydroxymethyltransferase (EC 2.1.2.1). Genes: glyA (SAMN05216207_101993, A0A1I5B6A5)
  (6R)-5,10-methylene-5,6,7,8-tetrahydrofolate + glycine + H2O = (6S)-5,6,7,8-tetrahydrofolate + L-serine [RHEA:15481]
Member: methylenetetrahydrofolate reductase (NADH) (EC 1.5.1.54); methylenetetrahydrofolate reductase [NAD(P)H] (EC 1.5.1.20). Genes: SAMN05216207_10026 (A0A1I4SZC1), SAMN05216207_102247 (A0A1I5C6G9)
  (6S)-5-methyl-5,6,7,8-tetrahydrofolate + NAD(+) = (6R)-5,10-methylene-5,6,7,8-tetrahydrofolate + NADH + H(+) [RHEA:19821]
Member: formate--tetrahydrofolate ligase (EC 6.3.4.3). Genes: fhs (SAMN05216207_10025, A0A1I4SZ04)
  (6S)-5,6,7,8-tetrahydrofolate + formate + ATP = (6R)-10-formyltetrahydrofolate + ADP + phosphate [RHEA:20221]
Member: methylenetetrahydrofolate dehydrogenase (NADP(+)) (EC 1.5.1.5); methenyltetrahydrofolate cyclohydrolase (EC 3.5.4.9). Genes: folD (SAMN05216207_100811, A0A1I4WA82), folD (SAMN05216207_1021121, A0A1I5BZ44)
  (6R)-5,10-methylene-5,6,7,8-tetrahydrofolate + NADP(+) = (6R)-5,10-methenyltetrahydrofolate + NADPH [RHEA:22812]
  (6R)-5,10-methenyltetrahydrofolate + H2O = (6R)-10-formyltetrahydrofolate + H(+) [RHEA:23700]
